A KEGG organism pathway
Organism: Methylobacterium tardum (Prokaryotes > Bacteria > Alphaproteobacteria > Methylobacterium)
Projected from a reference pathway through KEGG orthologs, so not all of it need apply to this organism.

## Reaction sequence 1 (genes listed for only part of it)
(1) Uroporphyrinogen III => Precorrin 2. 2 S-Adenosyl-L-methionine + Uroporphyrinogen III <=> 2 S-Adenosyl-L-homocysteine + Precorrin 2 (R03194, EC 2.1.1.107). Catalysed by uroporphyrin-III C-methyltransferase / precorrin-2 dehydrogenase / sirohydrochlorin ferrochelatase: cysG (M6G65_12805).
(2) Precorrin 2 => Precorrin 3A. S-Adenosyl-L-methionine + Precorrin 2 <=> S-Adenosyl-L-homocysteine + Precorrin 3A + H+ (R03948, EC 2.1.1.130). Catalysed by precorrin-2/cobalt-factor-2 C20-methyltransferase: M6G65_32670.
(3) Precorrin 3A => Precorrin 3B. Reaction R05217. No gene is listed for this step.
(4) Precorrin 3B => Precorrin 4. S-Adenosyl-L-methionine + Precorrin 3B <=> S-Adenosyl-L-homocysteine + Precorrin 4 (R05180, EC 2.1.1.131). Catalysed by precorrin-3B C17-methyltransferase / cobalt-factor III methyltransferase: cobJ (M6G65_32665).
(5) Precorrin 4 => Precorrin 5. S-Adenosyl-L-methionine + Precorrin 4 <=> S-Adenosyl-L-homocysteine + Precorrin 5 (R05181, EC 2.1.1.133). Catalysed by precorrin-4/cobalt-precorrin-4 C11-methyltransferase: cobM (M6G65_32645).
(6) Precorrin 5 => Precorrin 6X. Precorrin 6X + Acetate + S-Adenosyl-L-homocysteine <=> Precorrin 5 + S-Adenosyl-L-methionine + H2O (R05219, EC 2.1.1.152). Catalysed by precorrin-6A synthase: cobF (M6G65_08415).
(7) Precorrin 6X => Precorrin 6Y. Precorrin 6Y + NADP+ <=> Precorrin 6X + NADPH + H+ (R05150, EC 1.3.1.54). Catalysed by precorrin-6A/cobalt-precorrin-6A reductase: M6G65_32660.
(8) Precorrin 6Y => Precorrin 8X. Reaction R05149. No gene is listed for this step.
(9) Precorrin 8X <=> Hydrogenobyrinate (R05177, EC 5.4.99.61). Catalysed by precorrin-8X/cobalt-precorrin-8 methylmutase: M6G65_32675.
(10) Hydrogenobyrinate => Hydrogenobyrinate a,c diamide. Hydrogenobyrinate + 2 L-Glutamine + 2 ATP + 2 H2O <=> Hydrogenobyrinate a,c diamide + 2 Orthophosphate + 2 L-Glutamate + 2 ADP (R05224, EC 6.3.5.9). Catalysed by cobyrinic acid a,c-diamide synthase: M6G65_32640.
(11) Hydrogenobyrinate a,c diamide => Cob(II)yrinate a,c diamide. Hydrogenobyrinate a,c diamide + Cobalt ion + ATP + H2O <=> Cob(II)yrinate a,c diamide + Orthophosphate + ADP + H+ (R05227, EC 6.6.1.2). Catalysed by cobaltochelatase CobN: cobN (M6G65_32685); cobaltochelatase CobS: cobS (M6G65_29135); cobaltochelatase CobT: cobT (M6G65_29125).

## Reaction sequence 2 (genes listed for only part of it)
(1) Uroporphyrinogen III => Precorrin 2. Reaction R03194 (cysG), as in step 1 of reaction sequence 1.
(2) Precorrin 2 => Sirohydrochlorin. Precorrin 2 + NAD+ <=> Sirohydrochlorin + NADH + H+ (R03947, EC 1.3.1.76). Catalysed by uroporphyrin-III C-methyltransferase / precorrin-2 dehydrogenase / sirohydrochlorin ferrochelatase: cysG.
(3) Sirohydrochlorin => Cobalt-sirohydrochlorin. Reaction R05807. No gene is listed for this step.
(4) Cobalt-sirohydrochlorin => Cobalt-factor III. Cobalt-sirohydrochlorin + S-Adenosyl-L-methionine <=> Cobalt-factor III + S-Adenosyl-L-homocysteine (R05808, EC 2.1.1.151). Catalysed by precorrin-2/cobalt-factor-2 C20-methyltransferase: M6G65_32670.
(5) Cobalt-factor III => Cobalt-precorrin 4. S-Adenosyl-L-methionine + Cobalt-factor III + Reduced acceptor <=> S-Adenosyl-L-homocysteine + Cobalt-precorrin 4 + Acceptor (R11580, EC 2.1.1.272). Catalysed by precorrin-3B C17-methyltransferase / cobalt-factor III methyltransferase: cobJ.
(6) Cobalt-precorrin 4 => Cobalt-precorrin 5A. Cobalt-precorrin 4 + S-Adenosyl-L-methionine <=> Cobalt-precorrin 5A + S-Adenosyl-L-homocysteine (R05810, EC 2.1.1.271). Catalysed by precorrin-4/cobalt-precorrin-4 C11-methyltransferase: cobM.
(7) Cobalt-precorrin 5A => Cobalt-precorrin 5B. Reaction R07772. No gene is listed for this step.
(8) Cobalt-precorrin 5B => Cobalt-precorrin 6. Reaction R07773. No gene is listed for this step.
(9) Cobalt-precorrin 6 => Cobalt-dihydro-precorrin 6. Cobalt-precorrin 6 + NADH + H+ <=> Cobalt-dihydro-precorrin 6 + NAD+ (R05812, EC 1.3.1.106). Catalysed by precorrin-6A/cobalt-precorrin-6A reductase: M6G65_32660.
(10) Cobalt-dihydro-precorrin 6 => Cobalt-precorrin 7. Reaction R07774. No gene is listed for this step.
(11) Cobalt-precorrin 7 => Cobalt-precorrin 8. Reaction R07775. No gene is listed for this step.
(12) Cobalt-precorrin 8 <=> Cobyrinate (R05814, EC 5.4.99.60). Catalysed by precorrin-8X/cobalt-precorrin-8 methylmutase: M6G65_32675.
(13) Cobyrinate => Cob(II)yrinate a,c diamide. Cobyrinate + 2 L-Glutamine + 2 ATP + 2 H2O <=> Cob(II)yrinate a,c diamide + 2 L-Glutamate + 2 ADP + 2 Orthophosphate (R05815, EC 6.3.5.11). Catalysed by cobyrinic acid a,c-diamide synthase: M6G65_32640.

## Reaction sequence 3 (genes listed for only part of it)
(1) L-Glutamate => L-Glutamyl-tRNA(Glu). tRNA(Glu) + L-Glutamate + ATP <=> L-Glutamyl-tRNA(Glu) + Diphosphate + AMP (R05578, EC 6.1.1.17). Catalysed by glutamyl-tRNA synthetase: gltX (M6G65_10880), M6G65_19390.
(2) L-Glutamyl-tRNA(Glu) => (S)-4-Amino-5-oxopentanoate. Reaction R04109. No gene is listed for this step.
(3) (S)-4-Amino-5-oxopentanoate => 5-Aminolevulinate. 5-Aminolevulinate <=> (S)-4-Amino-5-oxopentanoate (R02272, EC 5.4.3.8). Catalysed by glutamate-1-semialdehyde 2,1-aminomutase: M6G65_15550.
(4) 5-Aminolevulinate => Porphobilinogen. 2 5-Aminolevulinate <=> Porphobilinogen + 2 H2O (R00036, EC 4.2.1.24). Catalysed by porphobilinogen synthase: hemB (M6G65_18815), hemB (M6G65_24505).
(5) Porphobilinogen => Hydroxymethylbilane. 4 Porphobilinogen + H2O <=> Hydroxymethylbilane + 4 Ammonia (R00084, EC 2.5.1.61). Catalysed by hydroxymethylbilane synthase: hemC (M6G65_16725).
(6) Hydroxymethylbilane => Uroporphyrinogen III. Hydroxymethylbilane <=> Uroporphyrinogen III + H2O (R03165, EC 4.2.1.75). Catalysed by uroporphyrinogen-III synthase: M6G65_11105.
(7) Uroporphyrinogen III => Coproporphyrinogen III. Reaction R03197. No gene is listed for this step.
(8) Coproporphyrinogen III => Protoporphyrinogen IX. Coproporphyrinogen III + Oxygen <=> Protoporphyrinogen IX + 2 CO2 + 2 H2O (R03220, EC 1.3.3.3). Catalysed by coproporphyrinogen III oxidase: hemF (M6G65_26900).
(9) Protoporphyrinogen IX => Protoporphyrin. Protoporphyrinogen IX + 3 Acceptor <=> Protoporphyrin + 3 Reduced acceptor (R12605, EC 1.3.99.-). Catalysed by protoporphyrinogen IX oxidase: hemJ (M6G65_25195).
(10) Protoporphyrin => Heme. Reaction R00310. No gene is listed for this step.

## Reaction sequence 4 (genes listed for only part of it)
(1) Cob(II)yrinate a,c diamide => Adenosyl cobyrinate a,c diamide. 2 ATP + 2 Cob(II)yrinate a,c diamide + [Reduced NADPH---hemoprotein reductase] <=> 2 Triphosphate + 2 Adenosyl cobyrinate a,c diamide + [Oxidized NADPH---hemoprotein reductase] (R12184, EC 2.5.1.17). Catalysed by cob(I)alamin adenosyltransferase: M6G65_18175; cob(I)alamin adenosyltransferase: cobO (M6G65_07980).
(2) Adenosyl cobyrinate a,c diamide => Adenosyl cobyrinate hexaamide. Reaction R05225. No gene is listed for this step.
(3) Adenosyl cobyrinate hexaamide => Adenosyl cobinamide. ATP + Adenosyl cobyrinate hexaamide + (R)-1-Aminopropan-2-ol <=> ADP + Orthophosphate + Adenosyl cobinamide (R07302, EC 6.3.1.10). Catalysed by cobalamin biosynthesis protein CobC: cobD (M6G65_08010); adenosylcobinamide-phosphate synthase: cbiB (M6G65_08005).
(4) Adenosyl cobinamide => Adenosyl cobinamide phosphate. Adenosyl cobinamide + ATP <=> Adenosyl cobinamide phosphate + ADP (R05221, EC 2.7.1.156). Catalysed by adenosylcobinamide kinase / adenosylcobinamide-phosphate guanylyltransferase: cobU (M6G65_07975). Alternatively: Adenosyl cobinamide + GTP <=> Adenosyl cobinamide phosphate + GDP (R06558, EC 2.7.1.156). Catalysed by adenosylcobinamide kinase / adenosylcobinamide-phosphate guanylyltransferase: cobU.
- Alternative to steps 3-4: Adenosyl cobyrinate hexaamide => Adenosyl cobinamide phosphate. Adenosyl cobyrinate hexaamide + D-1-Aminopropan-2-ol O-phosphate + ATP <=> Adenosyl cobinamide phosphate + ADP + Orthophosphate (R06529, EC 6.3.1.10). Catalysed by cobalamin biosynthesis protein CobC: cobD; adenosylcobinamide-phosphate synthase: cbiB.
(5) Adenosyl cobinamide phosphate => Adenosine-GDP-cobinamide. Adenosyl cobinamide phosphate + GTP <=> Adenosine-GDP-cobinamide + Diphosphate (R05222, EC 2.7.7.62). Catalysed by adenosylcobinamide kinase / adenosylcobinamide-phosphate guanylyltransferase: cobU.
(6) New starting compound: Dimethylbenzimidazole => N1-(5-Phospho-alpha-D-ribosyl)-5,6-dimethylbenzimidazole. Nicotinate D-ribonucleotide + Dimethylbenzimidazole <=> Nicotinate + N1-(5-Phospho-alpha-D-ribosyl)-5,6-dimethylbenzimidazole + H+ (R04148, EC 2.4.2.21). Catalysed by nicotinate-nucleotide--dimethylbenzimidazole phosphoribosyltransferase: cobT (M6G65_10725).
(7) N1-(5-Phospho-alpha-D-ribosyl)-5,6-dimethylbenzimidazole => alpha-Ribazole. Reaction R04594. No gene is listed for this step.
(8) Adenosine-GDP-cobinamide + alpha-Ribazole => Cobamide coenzyme. Reaction R05223. No gene is listed for this step.

## Further reactions
- Glycine => 5-Aminolevulinate. Succinyl-CoA + Glycine <=> 5-Aminolevulinate + CoA + CO2 (R00830, EC 2.3.1.37). Catalysed by 5-aminolevulinate synthase: hemA (M6G65_04600), hemA (M6G65_18925), hemA (M6G65_20815).
- Sirohydrochlorin => Siroheme. Siroheme + 2 H+ <=> Fe2+ + Sirohydrochlorin (R02864, EC 4.99.1.4). Catalysed by uroporphyrin-III C-methyltransferase / precorrin-2 dehydrogenase / sirohydrochlorin ferrochelatase: cysG.
- Cob(I)yrinate a,c diamide => Adenosyl cobyrinate a,c diamide. Cob(I)yrinate a,c diamide + ATP <=> Adenosyl cobyrinate a,c diamide + Triphosphate (R05220, EC 2.5.1.17). Catalysed by cob(I)alamin adenosyltransferase: M6G65_18175; cob(I)alamin adenosyltransferase: cobO.
- Protoporphyrin => Magnesium protoporphyrin. ATP + Protoporphyrin + Magnesium cation + H2O <=> ADP + Orthophosphate + Magnesium protoporphyrin + 2 H+ (R03877, EC 6.6.1.1). Catalysed by magnesium chelatase subunit H: M6G65_04550; magnesium chelatase subunit D: M6G65_04610.
- Magnesium protoporphyrin monomethyl ester => 13(1)-Hydroxy-magnesium-protoporphyrin IX 13-monomethyl ester. Magnesium protoporphyrin monomethyl ester + NADPH + H+ + Oxygen <=> 13(1)-Hydroxy-magnesium-protoporphyrin IX 13-monomethyl ester + NADP+ + H2O (R06265, EC 1.14.13.81). Catalysed by magnesium-protoporphyrin IX monomethyl ester (oxidative) cyclase: acsF (M6G65_04590).
- 13(1)-Hydroxy-magnesium-protoporphyrin IX 13-monomethyl ester => 13(1)-Oxo-magnesium-protoporphyrin IX 13-monomethyl ester. 13(1)-Hydroxy-magnesium-protoporphyrin IX 13-monomethyl ester + NADPH + H+ + Oxygen <=> 13(1)-Oxo-magnesium-protoporphyrin IX 13-monomethyl ester + NADP+ + 2 H2O (R06266, EC 1.14.13.81). Catalysed by magnesium-protoporphyrin IX monomethyl ester (oxidative) cyclase: acsF.
- 13(1)-Oxo-magnesium-protoporphyrin IX 13-monomethyl ester => Divinylprotochlorophyllide. 13(1)-Oxo-magnesium-protoporphyrin IX 13-monomethyl ester + NADPH + H+ + Oxygen <=> Divinylprotochlorophyllide + NADP+ + 2 H2O (R06267, EC 1.14.13.81). Catalysed by magnesium-protoporphyrin IX monomethyl ester (oxidative) cyclase: acsF.
- Chlorophyllide => Chlorophyll a. Chlorophyllide + Phytyl diphosphate <=> Chlorophyll a + Diphosphate (R06284, EC 2.5.1.62). Catalysed by chlorophyll/bacteriochlorophyll a synthase: chlG (M6G65_04520).
- Chlorophyllide => 3-Vinylbacteriochlorophyllide a. Chlorophyllide + 2 Reduced ferredoxin + ATP + H2O + 2 H+ <=> 3-Vinylbacteriochlorophyllide a + 2 Oxidized ferredoxin + ADP + Orthophosphate (R09053, EC 1.3.7.15). Catalysed by 3,8-divinyl chlorophyllide a/chlorophyllide a reductase subunit X: M6G65_16625; 3,8-divinyl chlorophyllide a/chlorophyllide a reductase subunit Y: bchY (M6G65_16620); 3,8-divinyl chlorophyllide a/chlorophyllide a reductase subunit Z: bchZ (M6G65_16615).
- 3-Vinylbacteriochlorophyllide a => 3-Hydroxyethylbacteriochlorophyllide a. 3-Vinylbacteriochlorophyllide a + H2O <=> 3-Hydroxyethylbacteriochlorophyllide a (R09054, EC 4.2.1.165). Catalysed by 3-vinyl bacteriochlorophyllide hydratase: bchF (M6G65_04535).
- 3-Hydroxyethylbacteriochlorophyllide a => Bacteriochlorophyllide a. 3-Hydroxyethylbacteriochlorophyllide a + NAD+ <=> Bacteriochlorophyllide a + NADH + H+ (R09055, EC 1.1.1.396). Catalysed by bacteriochlorophyllide a dehydrogenase: bchC (M6G65_16630).
- Bacteriochlorophyllide b => Geranylgeranyl bacteriochlorophyllide b. Bacteriochlorophyllide b + Geranylgeranyl diphosphate <=> Geranylgeranyl bacteriochlorophyllide b + Diphosphate (R11517, EC 2.5.1.133). Catalysed by chlorophyll/bacteriochlorophyll a synthase: chlG.
- Geranylgeranyl bacteriochlorophyllide b => Bacteriochlorophyll b. Geranylgeranyl bacteriochlorophyllide b + 3 NADPH + 3 H+ <=> Bacteriochlorophyll b + 3 NADP+ (R11518, EC 1.3.1.111). Catalysed by geranylgeranyl diphosphate/geranylgeranyl-bacteriochlorophyllide a reductase: M6G65_04510.
- Bacteriochlorophyllide a => Geranylgeranyl bacteriochlorophyllide a. Geranylgeranyl diphosphate + Bacteriochlorophyllide a <=> Geranylgeranyl bacteriochlorophyllide a + Diphosphate (R11514, EC 2.5.1.133). Catalysed by chlorophyll/bacteriochlorophyll a synthase: chlG.
- Geranylgeranyl bacteriochlorophyllide a => Bacteriochlorophyll a. Bacteriochlorophyll a + 3 NADP+ <=> Geranylgeranyl bacteriochlorophyllide a + 3 NADPH + 3 H+ (R11226, EC 1.3.1.111). Catalysed by geranylgeranyl diphosphate/geranylgeranyl-bacteriochlorophyllide a reductase: M6G65_04510.
- Chlorophyllide => 3-Hydroxyethylchlorophyllide a. Chlorophyllide + H2O <=> 3-Hydroxyethylchlorophyllide a (R09059, EC 4.2.1.165). Catalysed by 3-vinyl bacteriochlorophyllide hydratase: bchF.
- 3-Hydroxyethylchlorophyllide a => 3-Hydroxyethylbacteriochlorophyllide a. 3-Hydroxyethylchlorophyllide a + 2 Reduced ferredoxin + ATP + H2O + 2 H+ <=> 3-Hydroxyethylbacteriochlorophyllide a + 2 Oxidized ferredoxin + ADP + Orthophosphate (R09060, EC 1.3.7.15). Catalysed by 3,8-divinyl chlorophyllide a/chlorophyllide a reductase subunit X: M6G65_16625; 3,8-divinyl chlorophyllide a/chlorophyllide a reductase subunit Y: bchY; 3,8-divinyl chlorophyllide a/chlorophyllide a reductase subunit Z: bchZ.
- Chlorophyllide b => Chlorophyll b. Chlorophyllide b + Phytyl diphosphate <=> Chlorophyll b + Diphosphate (R09067, EC 2.5.1.62). Catalysed by chlorophyll/bacteriochlorophyll a synthase: chlG.
- Protochlorophyllide => Chlorophyllide. Chlorophyllide + Oxidized ferredoxin + 2 ADP + 2 Orthophosphate <=> Protochlorophyllide + Reduced ferredoxin + 2 ATP + 2 H2O (R06282, EC 1.3.7.7). Catalysed by light-independent protochlorophyllide reductase subunit L: bchL (M6G65_04555); light-independent protochlorophyllide reductase subunit N: M6G65_04540; light-independent protochlorophyllide reductase subunit B: bchB (M6G65_04545).
- Fe2+ => Fe3+. Oxygen + 4 Fe2+ + 4 H+ <=> 4 Fe3+ + 2 H2O (R00078, EC 1.16.3.1). Catalysed by bacterioferritin: bfr (M6G65_00600).
- Heme => Heme O. Heme + H2O + trans,trans-Farnesyl diphosphate <=> Heme O + Diphosphate (R07411, EC 2.5.1.141). Catalysed by heme o synthase: M6G65_00145.
- Heme O => Heme A. Heme O + H2O + 2 Acceptor <=> Heme A + 2 Reduced acceptor (R07412, EC 1.17.99.9). Catalysed by heme a synthase: M6G65_16110.
- Heme => Biliverdin-IX-delta + Fe2+. Heme + 3 Reduced acceptor + 3 Oxygen <=> Biliverdin-IX-delta + CO + Fe2+ + 3 Acceptor + 3 H2O (R11816, EC 1.14.99.58). Catalysed by heme oxygenase (biliverdin-IX-beta and delta-forming): M6G65_32805.
- Heme => Biliverdin-IX-beta + Fe2+. Heme + 3 Reduced acceptor + 3 Oxygen <=> Biliverdin-IX-beta + CO + Fe2+ + 3 Acceptor + 3 H2O (R11817, EC 1.14.99.58). Catalysed by heme oxygenase (biliverdin-IX-beta and delta-forming): M6G65_32805.
- Cob(I)alamin => Cobamide coenzyme. ATP + Cob(I)alamin <=> Triphosphate + Cobamide coenzyme (R01492, EC 2.5.1.17). Catalysed by cob(I)alamin adenosyltransferase: M6G65_18175; cob(I)alamin adenosyltransferase: cobO.
- Cobinamide => Adenosyl cobinamide. ATP + Cobinamide <=> Triphosphate + Adenosyl cobinamide (R07268, EC 2.5.1.17). Catalysed by cob(I)alamin adenosyltransferase: M6G65_18175; cob(I)alamin adenosyltransferase: cobO.

## Compounds on the reference map, across all species
L-Glutamate; Heme; Glycine; L-Threonine; Cobamide coenzyme; 5-Aminolevulinate; Bilirubin; Biliverdin; Cytochrome c; Cob(II)alamin; Siroheme; Cob(I)alamin; Porphobilinogen; Aquacob(III)alamin; Hydroxymethylbilane; Uroporphyrinogen III; Protoporphyrinogen IX; Hemoglobin; Chlorophyllide; Protoporphyrin; Precorrin 2; Uroporphyrin III; 4,5-Dioxopentanoate; Cyanocobalamin; Protochlorophyllide; L-Glutamyl-tRNA(Glu); Transferrin[Fe(II)]2; Dimethylbenzimidazole; Transferrin[Fe(III)]2; (R)-1-Aminopropan-2-ol; Coproporphyrinogen III; Aminoimidazole ribotide; Magnesium protoporphyrin; (S)-4-Amino-5-oxopentanoate; D-1-Aminopropan-2-ol O-phosphate; Magnesium protoporphyrin monomethyl ester; N1-(5-Phospho-alpha-D-ribosyl)-5,6-dimethylbenzimidazole; Chlorophyll a; Chlorophyll b; Uroporphyrinogen I; Uroporphyrin I; Coproporphyrinogen I; Coproporphyrin I; Coproporphyrin III; Precorrin 3A; Cobyrinate; Cobinamide; alpha-Ribazole; Coenzyme F430; Sirohydrochlorin; Apoferritin; Apotransferrin; Oxyhemoglobin; Myoglobin; Cytochrome a; Catalase; Peroxidase; (3Z)-Phycocyanobilin; Bilirubin beta-diglucuronide; L-Urobilinogen; I-Urobilinogen; D-Urobilinogen; L-Urobilin; Urobilin; D-Urobilin; Pheophytin a; Bacteriopheophytin; (3Z)-Phycoerythrobilin; (3Z)-Phytochromobilin; Precorrin 6Y; Precorrin 6X; Hydrogenobyrinate; Precorrin 3B; Precorrin 4; Precorrin 8X; Precorrin 5; Hydrogenobyrinate a,c diamide; Cob(II)yrinate a,c diamide; Cob(I)yrinate a,c diamide; Adenosyl cobyrinate a,c diamide; Adenosyl cobyrinate hexaamide; Adenosyl cobinamide; Adenosyl cobinamide phosphate; Adenosine-GDP-cobinamide; Bacteriochlorophyll a; Bacteriochlorophyll b; Cobalt-sirohydrochlorin; Cobalt-precorrin 4; Cobalt-precorrin 6; Cobalt-dihydro-precorrin 6; Cobalt-precorrin 8; 15,16-Dihydrobiliverdin; 13(1)-Hydroxy-magnesium-protoporphyrin IX 13-monomethyl ester; 13(1)-Oxo-magnesium-protoporphyrin IX 13-monomethyl ester; Divinylprotochlorophyllide; Divinyl chlorophyllide a; Divinylchlorophyll a; Zn-Bacteriochlorophyll a; L-Threonine O-3-phosphate; Fe2+; Fe3+; Heme A; Heme O; Cobalt-precorrin 5A; Cobalt-precorrin 5B; Cobalt-precorrin 7; 7(1)-Hydroxychlorophyllide a; Chlorophyllide b; Cobalt-factor III; Pheophorbide a; Red chlorophyll catabolite; Pyropheophorbide a; Primary fluorescent chlorophyll catabolite; 7(1)-Hydroxychlorophyll a; 3-Vinylbacteriochlorophyllide a; 3-Hydroxyethylbacteriochlorophyllide a; 3-Hydroxyethylchlorophyllide a; Bacteriochlorophyllide a; Bacteriochlorophyllide b; 8-Ethyl-12-methyl-3-vinylbacteriochlorophyllide d; Bacteriochlorophyllide d; Bacteriochlorophyllide c; Bacteriochlorophyll d; Bacteriochlorophyll c; Ferritin; 5-Oxo-delta-bilirubin; Geranylgeranyl bacteriochlorophyllide a; Fe-coproporphyrin III; 8,12-Diethyl-3-vinylbacteriochlorophyllide d; 12-Ethyl-8-propyl-3-vinylbacteriochlorophyllide d; 12-Ethyl-8-isobutyl-3-vinylbacteriochlorophyllide d; 8-Ethyl-12-methylbacteriochlorophyllide d; 8,12-Diethylbacteriochlorophyllide d; 12-Ethyl-8-propylbacteriochlorophyllide d; 12-Ethyl-8-isobutylbacteriochlorophyllide d; Geranylgeranyl bacteriochlorophyllide b; Nickel-sirohydrochlorin; Nickel-sirohydrochlorin a,c-diamide; 15,17(3)-Seco-F430-17(3)-acid; Bacteriochlorophyllide e; Biliverdin-IX-delta; Biliverdin-IX-beta; 5-Hydroxybenzimidazole; 12,18-Didecarboxysiroheme; Dihydro-heme d1; Heme d1; 5-Methoxybenzimidazole; 5-Methoxy-6-methylbenzimidazole

Name of this pathway: Porphyrin metabolism - Methylobacterium tardum
KEGG pathway mtad00860
Class: Metabolism > Metabolism of cofactors and vitamins

Porphyrins are a group of chemical compounds with the backbone ring structure consisting of four linked pyrrole units. Metal complexes of porphyrins, as well as those of corrinoids with the one-carbon shorter ring structure, play important biological roles. They include iron-containing heme, magnesium-containing chlorophyll, nickel-containing coenzyme F430 and cobalt-containing cobamide (such as vitamin B12 coenzyme) as shown in this map.

## Related pathways
- Purine metabolism; Alanine, aspartate and glutamate metabolism; Glycine, serine and threonine metabolism; Riboflavin metabolism
